Pinene, camphor and geraniol degradation - Paracoccus aerodenitrificans
KEGG pathway paez00907
Organism: Paracoccus aerodenitrificans (Prokaryotes > Bacteria > Alphaproteobacteria > Paracoccus)
The steps and any description are KEGG's general ones. This genome's genes are matched to them by orthology.
Class: Metabolism > Metabolism of terpenoids and polyketides

## Reactions
- 3-Hydroxy-3-(4-methylpent-3-en-1-yl)glutaryl-CoA => 7-Methyl-3-oxo-6-octenoyl-CoA. 3-Hydroxy-3-(4-methylpent-3-en-1-yl)glutaryl-CoA <=> 7-Methyl-3-oxo-6-octenoyl-CoA + Acetate (R08090, EC 4.1.3.4). Catalysed by hydroxymethylglutaryl-CoA lyase: PAE61_07900.
- 7-Methyl-3-oxo-6-octenoyl-CoA => 5-Methylhex-4-enoyl-CoA. 7-Methyl-3-oxo-6-octenoyl-CoA + CoA <=> 5-Methylhex-4-enoyl-CoA + Acetyl-CoA (R08091, EC 2.3.1.16). Catalysed by acetyl-CoA acyltransferase: PAE61_04430, PAE61_10155.
- (2E)-5-Methylhexa-2,4-dienoyl-CoA => 3-Hydroxy-5-methylhex-4-enoyl-CoA. (2E)-5-Methylhexa-2,4-dienoyl-CoA + H2O <=> 3-Hydroxy-5-methylhex-4-enoyl-CoA (R08093, EC 4.2.1.17). Catalysed by 3-hydroxyacyl-CoA dehydrogenase / enoyl-CoA hydratase / 3-hydroxybutyryl-CoA epimerase: PAE61_06650.
- 3-Hydroxy-5-methylhex-4-enoyl-CoA => 5-Methyl-3-oxo-4-hexenoyl-CoA. 3-Hydroxy-5-methylhex-4-enoyl-CoA + NAD+ <=> 5-Methyl-3-oxo-4-hexenoyl-CoA + NADH + H+ (R08094, EC 1.1.1.35). Catalysed by 3-hydroxyacyl-CoA dehydrogenase / enoyl-CoA hydratase / 3-hydroxybutyryl-CoA epimerase: PAE61_06650.
- 5-Methyl-3-oxo-4-hexenoyl-CoA => 3-Methylcrotonyl-CoA. 5-Methyl-3-oxo-4-hexenoyl-CoA + CoA <=> 3-Methylcrotonyl-CoA + Acetyl-CoA (R08095, EC 2.3.1.16). Catalysed by acetyl-CoA acyltransferase: PAE61_04430, PAE61_10155.
- cis-2-Methyl-5-isopropylhexa-2,5-dienoyl-CoA => 3-Hydroxy-2,6-dimethyl-5-methylene-heptanoyl-CoA. cis-2-Methyl-5-isopropylhexa-2,5-dienoyl-CoA + H2O <=> 3-Hydroxy-2,6-dimethyl-5-methylene-heptanoyl-CoA (R06411, EC 4.2.1.17). Catalysed by 3-hydroxyacyl-CoA dehydrogenase / enoyl-CoA hydratase / 3-hydroxybutyryl-CoA epimerase: PAE61_06650.
- trans-2-Methyl-5-isopropylhexa-2,5-dienoyl-CoA => 3-Hydroxy-2,6-dimethyl-5-methylene-heptanoyl-CoA. trans-2-Methyl-5-isopropylhexa-2,5-dienoyl-CoA + H2O <=> 3-Hydroxy-2,6-dimethyl-5-methylene-heptanoyl-CoA (R06412, EC 4.2.1.17). Catalysed by 3-hydroxyacyl-CoA dehydrogenase / enoyl-CoA hydratase / 3-hydroxybutyryl-CoA epimerase: PAE61_06650.
